Organism: Geodermatophilus tzadiensis. Proteins placed by automatic annotation (unreviewed entries).

Sub-pathway: L-alanine and anthranilate from L-kynurenine
Step 1 of 1: kynureninase (EC 3.7.1.3). Genes: kynU (LY71_102411, A0A2T0U098)
  L-kynurenine + H2O = anthranilate + L-alanine + H(+) [RHEA:16813]
  3-hydroxy-L-kynurenine + H2O = 3-hydroxyanthranilate + L-alanine + H(+) [RHEA:25143]

Pathway: L-kynurenine degradation (amino-acid degradation) in Geodermatophilus tzadiensis.
